A KEGG organism pathway
Organism: Baumannia cicadellinicola Hc (Homalodisca coagulata) (Prokaryotes > Bacteria > other Gammaproteobacteria > Palibaumannia)
Projected from a reference pathway through KEGG orthologs, so not all of it need apply to this organism.

[Interactions and regulation (reference wiring, genes placed by orthology)]
* Key: -> activation, -| inhibition, => induced expression, =| repressed expression, --- binding, -+- dissociation, ..> indirect effect, -/- lost interaction, ... state change.
* Sulfate/Thiosulfate is linked to the complex of cysA + cysW + cysT (relation type not given)
* L-Arginine is linked to the complex of artP + artQ + artM + artI (relation type not given)
* L-Cystine is linked to the complex of BCI_0250 [tcyC] + BCI_0208 [tcyB] + BCI_0207 [tcyA] (relation type not given)
* Lipoprotein is linked to the complex of lolD + lolC/lolE (relation type not given)

[Genes]
* BCI_0170: sulfate ABC transporter, sulfate-binding protein [K23163]
* cysT (BCI_0077): sulfate ABC transporter, permease protein CysT [K02046]
* cysW (BCI_0078): sulfate ABC transporter, permease protein CysW [K02047]
* cysA (BCI_0079): sulfate ABC transporter, ATP-binding protein [K02045; EC 7.3.2.3]
* artI (BCI_0324): arginine ABC-transporter, arginine binding protein [K09997]
* artM (BCI_0326): arginine ABC transporter, permease protein [K09998]
* artQ (BCI_0325): arginine ABC transporter, permease protein [K09999]
* artP (BCI_0323): arginine ABC transporter, ATP-binding protein [K10000; EC 7.4.2.1]
* BCI_0207: amino acid ABC transporter, periplasmic amino acid-binding protein [K02424]
* BCI_0208: amino acid ABC transporter, permease protein [K10009]
* BCI_0250: ABC transporter, ATP-binding protein [K10010; EC 7.4.2.1]
* lolC (BCI_0426): lipoprotein releasing system, transmembrane protein LolC [K09808]
* lolE (BCI_0424): lipoprotein releasing system, transmembrane protein LolE [K09808]
* lolD (BCI_0425): lipoprotein releasing system, ATP-binding protein [K09810; EC 7.6.2.-]
* ftsX (BCI_0058): protein insertion permease FtsX [K09811]
* ftsE (BCI_0057): cell division ATP-binding protein FtsE [K09812]

The pathway described above: ABC transporters - Baumannia cicadellinicola Hc (Homalodisca coagulata)
KEGG pathway bci02010
Class: Environmental Information Processing > Membrane transport

The ATP-binding cassette (ABC) transporters form one of the largest known protein families, and are widespread in bacteria, archaea, and eukaryotes. They couple ATP hydrolysis to active transport of a wide variety of substrates such as ions, sugars, lipids, sterols, peptides, proteins, and drugs. The structure of a prokaryotic ABC transporter usually consists of three components; typically two integral membrane proteins each having six transmembrane segments, two peripheral proteins that bind and hydrolyze ATP, and a periplasmic (or lipoprotein) substrate-binding protein. Many of the genes for the three components form operons as in fact observed in many bacterial and archaeal genomes. On the other hand, in a typical eukaryotic ABC transporter, the membrane spanning protein and the ATP-binding protein are fused, forming a multi-domain protein with the membrane-spanning domain (MSD) and the nucleotide-binding domain (NBD).
